L-arginine biosynthesis in Pseudomonas xionganensis

Class: Amino-acid biosynthesis. Proteins placed by automatic annotation (unreviewed entries).

Sub-pathway: N(2)-acetyl-L-ornithine from L-glutamate
Step 1 of 4: amino-acid N-acetyltransferase (EC 2.3.1.1). Genes: argA (GJV18_00525, A0A6I4KNC8)
  L-glutamate + acetyl-CoA = N-acetyl-L-glutamate + CoA + H(+) [RHEA:24292]
Step 1 of 4: amino-acid N-acetyltransferase (EC 2.3.1.1); glutamate N-acetyltransferase (EC 2.3.1.35). Genes: argJ (GJV18_05655, A0A6I4KRR5)
  L-glutamate + acetyl-CoA = N-acetyl-L-glutamate + CoA + H(+) [RHEA:24292]
  N(2)-acetyl-L-ornithine + L-glutamate = N-acetyl-L-glutamate + L-ornithine [RHEA:15349]
Step 2 of 4: acetylglutamate kinase (EC 2.7.2.8). Genes: argB (GJV18_01040, A0A6I4KPE1)
  N-acetyl-L-glutamate + ATP = N-acetyl-L-glutamyl 5-phosphate + ADP [RHEA:14629]
Step 3 of 4: N-acetyl-gamma-glutamyl-phosphate reductase (EC 1.2.1.38). Genes: argC (GJV18_00035, A0A6I4KM12)
  N-acetyl-L-glutamate 5-semialdehyde + phosphate + NADP(+) = N-acetyl-L-glutamyl 5-phosphate + NADPH + H(+) [RHEA:21588]
Step 4 of 4: acetylornithine transaminase (EC 2.6.1.11). Genes: astC (GJV18_13550, A0A6I4KUH7)
  N(2)-acetyl-L-ornithine + 2-oxoglutarate = N-acetyl-L-glutamate 5-semialdehyde + L-glutamate [RHEA:18049]

Sub-pathway: carbamoyl phosphate from bicarbonate
Step 1 of 1: carbamoyl-phosphate synthase (glutamine-hydrolyzing) (EC 6.3.5.5). Genes: carA (GJV18_15265, A0A6I4KVC7)
  hydrogencarbonate + L-glutamine + 2 ATP + H2O = carbamoyl phosphate + L-glutamate + 2 ADP + phosphate + 2 H(+) [RHEA:18633]
  L-glutamine + H2O = L-glutamate + NH4(+) [RHEA:15889]
Step 1 of 1: carbamoyl-phosphate synthase (glutamine-hydrolyzing) (EC 6.3.5.5); carbamoyl-phosphate synthase (ammonia) (EC 6.3.4.16). Genes: carB (GJV18_15260, A0A6I4KY09)
  hydrogencarbonate + L-glutamine + 2 ATP + H2O = carbamoyl phosphate + L-glutamate + 2 ADP + phosphate + 2 H(+) [RHEA:18633]
  hydrogencarbonate + NH4(+) + 2 ATP = carbamoyl phosphate + 2 ADP + phosphate + 2 H(+) [RHEA:18029]

Sub-pathway: L-arginine from L-ornithine and carbamoyl phosphate
Step 2 of 3: argininosuccinate synthase (EC 6.3.4.5). Genes: argG (GJV18_12625, A0A6I4KWM7)
  L-citrulline + L-aspartate + ATP = 2-(N(omega)-L-arginino)succinate + AMP + diphosphate + H(+) [RHEA:10932]
Step 3 of 3: argininosuccinate lyase (EC 4.3.2.1). Genes: argH (GJV18_00815, A0A6I4KTA6)
  2-(N(omega)-L-arginino)succinate = fumarate + L-arginine [RHEA:24020]
